# Protein modification > phosphorylation > protein kinase (Haspin)

Organism: Cucumis sativus
Source: MapMan bin assignment (MapMan store resource 536)

Genes assigned to this bin (1):
- csav3_1g038010

Identifier: 18.4.11
Parent bin: Protein modification > phosphorylation
